Amino acids and related molecules in Tateyamaria omphalii DOK1 4
Subsystem of EMBL GEMs Tateyamaria omphalii DOK1 4, a genome-scale metabolic model of Tateyamaria omphalii DOK1 4. It holds 11 reactions and 8 genes.
The model file names no subsystems; reactions are grouped by the subsystem or pathway that their identifiers have in BiGG, VMH, KEGG or MetaCyc, so a group may be only a fragment of its pathway.

1. Arginase (ARGN_1), EC 3.5.3.1
   L-Arginine + H2O -> Urea + L Ornithine  (cytosol)
   Genes: WP_076627144.1

2. Ornithine carbamoyltransferase (OCBT_1), EC 2.1.3.3
   Carbamoyl phosphate + L Ornithine <-> L-Citrulline + H+ + Phosphate  (cytosol)
   Genes: WP_076626370.1

3. Dihydroxy acid dehydratase  2 3 dihydroxy 3 methylpentanoate (DHAD3)
   (R)-2,3-Dihydroxy-3-methylpentanoate -> H2O + R 2 Oxo 3 methylpentanoate  (cytosol)
   Genes: WP_076629367.1

4. Isoleucine dehydrogenase (ILEDHr), EC 1.4.1.20, 1.4.1.9
   H2O + L-Isoleucine + NAD+ <-> H+ + NADH + Ammonium + R 2 Oxo 3 methylpentanoate  (cytosol)

5. Histidinol phosphate transaminase (HSTPTr), EC 2.6.1.9
   L-Glutamate + 3-(Imidazol-4-yl)-2-oxopropyl phosphate -> 2-Oxoglutarate + H+ + L-Histidinol phosphate  (cytosol)
   Genes: WP_076628439.1

6. Phosphoribosyl AMP cyclohydrolase (PRAMPC_1), EC 3.5.4.19
   H+ + H2O + 1-(5-Phosphoribosyl)-AMP -> 1-(5-Phosphoribosyl)-5-[(5-phosphoribosylamino)methylideneamino]imidazole-4-carboxamide  (cytosol)
   Genes: WP_076630193.1

7. Tryptophanase  L cysteine (TRPAS1), EC 4.4.1.1, 4.4.1.28, 4.4.1.8
   L-Cysteine + H2O -> H+ + Hydrogen sulfide + Ammonium + Pyruvate  (cytosol)
   Genes: WP_076630176.1

8. L methionine R oxide reductase  trdrd (METSR_R1)
   Reduced thioredoxin + L methionine R oxide -> H2O + L-Methionine + Oxidized thioredoxin  (cytosol)
   Genes: WP_076629674.1

9. L methionine R oxide  H2O2 (METSR_R2)
   Hydrogen peroxide + L-Methionine -> H2O + L methionine R oxide  (cytosol)
   Genes: WP_076629674.1

10. L methionine S oxide reductase  H2O2 (METSR_S2)
   Hydrogen peroxide + L-Methionine -> H2O + L Methionine S oxide  (cytosol)
   Genes: WP_083957743.1

11. L methionine S oxide reductase  trdrd (METSR_S1), EC 1.8.4.13, 1.8.4.14
   Reduced thioredoxin + L Methionine S oxide -> H2O + L-Methionine + Oxidized thioredoxin  (cytosol)
   Genes: WP_083957743.1

Genes: WP_076627144.1, WP_076629367.1, WP_076628439.1, WP_076629674.1, WP_083957743.1, WP_076626370.1, WP_076630193.1, WP_076630176.1